MapMan bin: Lipid metabolism > phytosterol metabolism > plant sterol pathway > cyclopropylsterol isomerase (CPI)
Species: Beta vulgaris subsp. vulgaris
Database: MapMan bin assignment (MapMan store resource 534)
Identifier: 5.5.1.8
Parent bin: Lipid metabolism > phytosterol metabolism > plant sterol pathway

Genes assigned to this bin (1):
- bv5_114710_jxpo
